Fatty Acid Degradation in unclassified Muribaculaceae (metagenomic species pangenome msp_1178)
Subsystem of Gut microbiome atlas model msp_1178, a genome-scale metabolic model of unclassified Muribaculaceae (metagenomic species pangenome msp_1178). It holds 8 reactions.
The model file names no subsystems; reactions are grouped by the subsystem or pathway that their identifiers have in BiGG, VMH, KEGG or MetaCyc, so a group may be only a fragment of its pathway.

reaction | equation | compartment | EC | gene rule | PMID
Butanoyl-CoA:oxygen 2-oxidoreductase | Crotonyl-CoA + FADH2 -> FAD + Butyryl-CoA | cytosol | 1.3.3.6, 1.3.99.2, 1.3.99.3, 1.3.99.- | - | -
Palmitoyl-CoA:oxygen 2-oxidoreductase | FADH2 + (2E)-Hexadecenoyl-CoA -> FAD + Palmitoyl-CoA | cytosol | 1.3.3.6, 1.3.99.3, 1.3.99.13, 1.3.99.- | - | -
Octanoyl-CoA:oxygen 2-oxidoreductase | FADH2 + (2E)-Octenoyl-CoA -> FAD + Octanoyl-CoA | cytosol | 1.3.3.6, 1.3.99.3, 1.3.99.13, 1.3.99.- | - | -
Lauroyl-CoA:(acceptor) 2,3-oxidoreductase | FADH2 + (2E)-Dodecenoyl-CoA -> FAD + Lauroyl-CoA | cytosol | 1.3.3.6, 1.3.99.3, 1.3.99.13, 1.3.99.- | - | -
Tetradecanoyl-CoA:(acceptor) 2,3-oxidoreductase | FADH2 + (2E)-Tetradecenoyl-CoA -> FAD + Myristoyl-CoA | cytosol | 1.3.3.6, 1.3.99.3, 1.3.99.13, 1.3.99.- | - | -
Hexanoyl-CoA:(acceptor) 2,3-oxidoreductase | FADH2 + (2E)-Hexenoyl-CoA -> FAD + Hexanoyl-CoA | cytosol | 1.3.3.6, 1.3.99.2, 1.3.99.3, 1.3.99.13, 1.3.99.- | - | -
Decanoyl-CoA:(acceptor) 2,3-oxidoreductase | FADH2 + (2E)-Decenoyl-CoA -> FAD + Decanoyl-CoA | cytosol | 1.3.3.6, 1.3.99.3, 1.3.99.13, 1.3.99.- | - | -
Rubredoxin:NAD+ oxidoreductase | NAD + Reduced rubredoxin <-> NADH + H+ + Oxidized rubredoxin | cytosol | 1.18.1.1, 1.18.1.4 | - | -